Acetyl-CoA biosynthesis in Polaribacter glomeratus

Class: Metabolic intermediate biosynthesis. Proteins placed by automatic annotation (unreviewed entries).

Sub-pathway: acetyl-CoA from acetate
Step 1 of 2: acetate kinase (EC 2.7.2.1). Genes: ackA (BTO16_07180, A0A2S7WXQ9)
  acetate + ATP = acetyl phosphate + ADP [RHEA:11352]
Step 2 of 2: phosphate acetyltransferase (EC 2.3.1.8). Genes: BTO16_07175 (A0A2S7WXT0)
  acetyl-CoA + phosphate = acetyl phosphate + CoA [RHEA:19521]
